Organism: Gynuella sunshinyii YC6258. Proteins placed by automatic annotation (unreviewed entries).

Other members. Genes: lspA (YC6258_02176, A0A0C5VV04)

Pathway: lipoprotein biosynthesis (signal peptide cleavage) (protein modification) in Gynuella sunshinyii YC6258.
